AGORA2 Bacteroides stercoris ERR1204039: Valine, leucine, and isoleucine metabolism
Organism: Bacteroides stercoris ERR1204039
22 reactions and 11 genes.

reaction | equation | compartment | EC | gene rule | PMID
(R)-2,3-Dihydroxy-3-methylpentanoate:NADP+ oxidoreductase | (R)-2,3-Dihydroxy-3-methylpentanoate + NADP+ ⇌ (R)-3-Hydroxy-3-methyl-2-oxopentanoate + H+ + NADPH | cytosol | 1.1.1.86 | ERR1204039.contigs.RAST.CDS.2403 | -
(S)-2-Aceto-2-hydroxybutanoate isomerase | (S)-2-Aceto-2-hydroxybutanoate ⇌ (R)-3-Hydroxy-3-methyl-2-oxopentanoate | cytosol | 1.1.1.86, 5.4.99.3 | ERR1204039.contigs.RAST.CDS.2403 | -
dihydroxy-acid dehydratase (2,3-dihydroxy-3-methylbutanoate) | (R)-2,3-Dihydroxy-3-methylbutanoate → 3-methyl-2-oxobutanoate + H2O | cytosol | 4.2.1.9 | ERR1204039.contigs.RAST.CDS.2399 | -
3-methyl-2-oxobutanoate synthase | 3-Carboxy-3-hydroxy-4-methylpentanoate + CoA + H+ ⇌ 3-methyl-2-oxobutanoate + Acetyl-CoA + H2O | cytosol | 2.3.3.13, 4.1.3.12 | ERR1204039.contigs.RAST.CDS.128 | -
Valine Transaminase | 2-Oxoglutarate + L-valine ⇌ 3-methyl-2-oxobutanoate + L-glutamate | cytosol | 2.6.1.42, 2.6.1.6 | ERR1204039.contigs.RAST.CDS.2610 | -
Isoleucine Transaminase | 2-Oxoglutarate + L-isoleucine ⇌ 3-methyl-2-oxopentanoate + L-glutamate | cytosol | 2.6.1.42 | ERR1204039.contigs.RAST.CDS.2610 | -
2-oxoisovalerate dehydrogenase (acylating; 3-methyl-2-oxopentanoate) | 3-methyl-2-oxopentanoate + CoA + NAD+ → 2-methylbutanoyl-CoA(4-) + CO2 + NADH | cytosol | 1.2.1.25 | - | -
Leucine Transaminase | 2-Oxoglutarate + L-leucine ⇌ 4-methyl-2-oxopentanoate + L-glutamate | cytosol | 2.6.1.42, 2.6.1.6, 2.6.1.67 | ERR1204039.contigs.RAST.CDS.2610 | -
2-oxoisovalerate dehydrogenase (acylating; 4-methyl-2-oxopentaoate) | 4-methyl-2-oxopentanoate + CoA + NAD+ ⇌ CO2 + Isovaleryl-CoA + NADH | cytosol | 1.2.1.25 | - | -
Dihydroxy-acid dehydratase (2,3-dihydroxy-3-methylpentanoate) | (R)-2,3-Dihydroxy-3-methylpentanoate → 3-methyl-2-oxopentanoate + H2O | cytosol | 4.2.1.9 | ERR1204039.contigs.RAST.CDS.2399 | -
3-isopropylmalate dehydrogenase (EC 1.1.1.85) | 3-Carboxy-2-hydroxy-4-methylpentanoate + NAD+ ⇌ 3-Carboxy-4-methyl-2-oxopentanoate + H+ + NADH | cytosol | 1.1.1.85 | ERR1204039.contigs.RAST.CDS.123 | -
3-isopropylmalate dehydratase | 3-Carboxy-2-hydroxy-4-methylpentanoate ⇌ 2-Isopropylmaleate + H2O | cytosol | 4.2.1.33 | ERR1204039.contigs.RAST.CDS.126 or ERR1204039.contigs.RAST.CDS.127 or (ERR1204039.contigs.RAST.CDS.126 and ERR1204039.contigs.RAST.CDS.127) | -
2-isopropylmalate hydratase | 2-Isopropylmaleate + H2O ⇌ 3-Carboxy-3-hydroxy-4-methylpentanoate | cytosol | 4.2.1.33 | ERR1204039.contigs.RAST.CDS.126 or ERR1204039.contigs.RAST.CDS.127 or (ERR1204039.contigs.RAST.CDS.126 and ERR1204039.contigs.RAST.CDS.127) | -
ketol-acid reductoisomerase (2,3-dihydroxy-3-methylbutanoate) | (R)-2,3-Dihydroxy-3-methylbutanoate + NADP+ ⇌ (S)-2-Acetolactate + H+ + NADPH | cytosol | 1.1.1.86 | ERR1204039.contigs.RAST.CDS.2403 | -
2-Acetolactate pyruvate-lyase (carboxylating) | (S)-2-Acetolactate + Thiamine diphosphate ⇌ Hydroxy ethyl Thiamin diphosphate + Pyruvate | cytosol | 2.2.1.6 | ERR1204039.contigs.RAST.CDS.2400 and ERR1204039.contigs.RAST.CDS.2401 | -
(S)-2-Aceto-2-hydroxybutanoate pyruvate-lyase (carboxylating) | 2-Oxobutanoate + Hydroxy ethyl Thiamin diphosphate ⇌ (S)-2-Aceto-2-hydroxybutanoate + Thiamine diphosphate | cytosol | 2.2.1.6 | ERR1204039.contigs.RAST.CDS.2401 and ERR1204039.contigs.RAST.CDS.2400 | -
pyruvatethiamin diphosphate acetaldehydetransferase | H+ + Pyruvate + Thiamine diphosphate → CO2 + Hydroxy ethyl Thiamin diphosphate | cytosol | 2.2.1.6 | ERR1204039.contigs.RAST.CDS.2401 and ERR1204039.contigs.RAST.CDS.2400 | -
(S)-2-Acetolactate isomerase | (S)-2-Acetolactate ⇌ 2-Oxo-3-hydroxyisovalerate | cytosol | 5.4.99.3, 1.1.1.86 | ERR1204039.contigs.RAST.CDS.2403 | -
ketol-acid reductoisomerase (2,3-dihydroxy-3-methylbutanoate) | (R)-2,3-Dihydroxy-3-methylbutanoate + NADP+ ⇌ 2-Oxo-3-hydroxyisovalerate + H+ + NADPH | cytosol | 1.1.1.86 | ERR1204039.contigs.RAST.CDS.2403 | -
Leucine oxidation by gut bacteria | 2 H2O + 3 L-leucine → CO2 + 2 Isocaproate + Isovalerate, 3-Methylbutanoate + 3 Ammonium | cytosol | - | - | -
Methylmalonyl Coenzyme A Decarboxylase | H+ + (S)-methylmalonyl-CoA(5-) → CO2 + Propanoyl-CoA | cytosol | 4.1.1.9 | ERR1204039.contigs.RAST.CDS.1320 or ERR1204039.contigs.RAST.CDS.1323 | -
Valine oxidation by gut bacteria | 4 H2O + 5 L-valine → CO2 + H+ + 6 Isobutyrate, 2-Methylpropanoate + 5 Ammonium | cytosol | - | - | -